A6HBL2
Organism: Rattus norvegicus (translated from human by orthology)
Evidence: text mining, prediction, high-throughput screens or automatic expansion of pathway diagrams; not curated as such by hand
Identifier: A6HBL2

Text-mined or predicted regulation:
Egf acts on A6HBL2 [BEL-Large-Corpus; PMID 17081983]
Rps6ka3 acts on A6HBL2 [NetworKIN; PMID 17570479]
Transcription factors without a cited paper, each regulates transcription of A6HBL2: A0A8I5ZMQ8, E2f4, Foxa1, Foxp1, Gata3, Hnf4a, Tfap2c [PAZAR, DoRothEA confidence D]; Atf3, Nrif1 [ENCODE-proximal]; Mitf [ARACNe-GTEx, HOCOMOCO, PAZAR, DoRothEA confidence B]